Selenocysteinyl-tRNA(Sec) biosynthesis in Gordonia asplenii

Class: Aminoacyl-tRNA biosynthesis. Proteins placed by automatic annotation (unreviewed entries).

Sub-pathway: L-seryl-tRNA(Sec) from L-serine and tRNA(Sec)
Step 1 of 1: serine--tRNA ligase (EC 6.1.1.11). Genes: serS (HH308_24365, A0A848L9V2)
  tRNA(Ser) + L-serine + ATP = L-seryl-tRNA(Ser) + AMP + diphosphate + H(+) [RHEA:12292]
  tRNA(Sec) + L-serine + ATP = L-seryl-tRNA(Sec) + AMP + diphosphate + H(+) [RHEA:42580]

Sub-pathway: selenocysteinyl-tRNA(Sec) from L-seryl-tRNA(Sec) (bacterial route)
Step 1 of 1: L-seryl-tRNA(Sec) selenium transferase (EC 2.9.1.1). Genes: selA (HH308_12815, A0A848KT18)
  L-seryl-tRNA(Sec) + selenophosphate + H(+) = L-selenocysteinyl-tRNA(Sec) + phosphate [RHEA:22728]
